# Ether lipid metabolism - Shewanella eurypsychrophilus
KEGG pathway seur00565
Organism: Shewanella eurypsychrophilus (Prokaryotes > Bacteria > other Gammaproteobacteria > Shewanella)
Genes are placed on KEGG's reference pathway by orthology. The organism may not use every step.
Class: Metabolism > Lipid metabolism

## Reactions
- O-1-Alk-1-enyl-2-acyl-sn-glycero-3-phosphoethanolamine => 1-(1-Alkenyl)-sn-glycero-3-phosphoethanolamine. O-1-Alk-1-enyl-2-acyl-sn-glycero-3-phosphoethanolamine + H2O <=> 1-(1-Alkenyl)-sn-glycero-3-phosphoethanolamine + Carboxylate (R07379, EC 3.1.1.4). Catalysed by phospholipase A1/A2: FM038_019675.
- 1-Radyl-2-acyl-sn-glycero-3-phosphocholine => 1-Organyl-2-lyso-sn-glycero-3-phosphocholine. 1-Radyl-2-acyl-sn-glycero-3-phosphocholine + H2O <=> 1-Organyl-2-lyso-sn-glycero-3-phosphocholine + Carboxylate (R07387, EC 3.1.1.4). Catalysed by phospholipase A1/A2: FM038_019675.
